Organism: Ananas comosus
Source: MapMan bin assignment (PLAZA 5.0)

Genes assigned to this bin (3):
- Aco022701
- Aco023358
- Aco017207

MapMan bin: RNA biosynthesis > RNA polymerase II-dependent transcription > transcription co-activation > MEDIATOR complex > middle module > component MED7
Identifier: 15.3.4.4.2.2
Parent bin: RNA biosynthesis > RNA polymerase II-dependent transcription > transcription co-activation > MEDIATOR complex > middle module
